EMBL GEMs Altererythrobacter namhicola JCM 16345: Central Metabolism
Organism: Altererythrobacter namhicola JCM 16345
4 reactions and 4 genes.
The model file names no subsystems; reactions are grouped by the subsystem or pathway that their identifiers have in BiGG, VMH, KEGG or MetaCyc, so a group may be only a fragment of its pathway.

1. Glycerol-3-phosphate dehydrogenase (FAD), EC 1.1.99.5
   FAD + Glycerol 3-phosphate -> Dihydroxyacetone phosphate + FADH2  (cytosol)
   Genes: WP_067788585.1

2. Isobutyryl-CoA mutase, EC 5.4.99.13
   Butanoyl-CoA <-> Isobutyryl-CoA  (cytosol)

3. 3-oxoacid CoA-transferase (Succinyl-CoA: acetoacetate), EC 2.8.3.5
   Acetoacetate + Succinyl-CoA -> Acetoacetyl-CoA + Succinate  (cytosol)
   Genes: WP_067789656.1 or (WP_067784829.1 and WP_067789656.1)

4. Pyruvate,phosphate dikinase., EC 2.7.9.1
   ATP + Phosphate + Pyruvate -> AMP + H+ + Phosphoenolpyruvate + Diphosphate  (cytosol)
   Genes: WP_067790347.1

Genes: WP_067788585.1, WP_067789656.1, WP_067784829.1, WP_067790347.1